Acetyl-CoA biosynthesis in Pyrinomonas methylaliphatogenes

Class: Metabolic intermediate biosynthesis. Proteins placed by automatic annotation (unreviewed entries).

Sub-pathway: acetyl-CoA from acetate
Step 1 of 2: acetate kinase (EC 2.7.2.1). Genes: ackA (PYK22_03100, A0A0B6X148)
  acetate + ATP = acetyl phosphate + ADP [RHEA:11352]
